Organism: Physcomitrium patens
Source: MapMan bin assignment (MapMan 3, cosmoss V1.6)

Genes assigned to this bin (3):
- Pp1s169_130V6.3
- Pp1s169_130V6.2
- Pp1s169_130V6.1

MapMan bin: amino acid metabolism > synthesis > aspartate family > misc > homoserine > homoserine kinase
Identifier: 13.1.3.6.1.4
Parent bin: amino acid metabolism > synthesis > aspartate family > misc > homoserine
